Valine, leucine, and isoleucine metabolism in Homo sapiens
Subsystem of ecHumanGEM (ecModels, model), a genome-scale metabolic model of Homo sapiens. It holds 189 reactions and 74 genes.

1. 3-Hydroxyisobutyryl Coenzyme A Hydrolase, Mitochondrial (3HBCOAHLm), EC 3.1.2.4
   H2O + (S)-3-Hydroxyisobutyryl Coenzyme A => 3-hydroxyisobutyrate + CoA + H+  (mitochondria)

2. (arm) (arm_HMR_3757)
   3-hydroxyisobutyrate + NAD+ => pmet_HMR_3757  (mitochondria)
   Genes: HSD17B10 or HIBADH or HADH

3. (No1) (HMR_3757No1)
   1.5288e-07 prot_Q99714 [cytosol] + pmet_HMR_3757 [mitochondria] => 2-methyl-3-oxopropanoate [mitochondria] + H+ [mitochondria] + NADH [mitochondria]
   Genes: HSD17B10

4. (No1) (HMR_3761No1)
   2-methyl-3-oxopropanoate [mitochondria] + CoA [mitochondria] + NAD+ [mitochondria] + 1.3959e-06 prot_Q02252 [cytosol] => (R)-methylmalonyl-CoA [mitochondria] + H+ [mitochondria] + NADH [mitochondria]
   Genes: ALDH6A1

5. (No1) (HMR_3215No1)
   (R)-methylmalonyl-CoA [mitochondria] + 7.0323e-05 prot_P22033 [cytosol] => succinyl-CoA [mitochondria]
   Genes: MMUT

6. (No1) (HMR_3795No1)
   2-methyl-3-oxopropanoate [mitochondria] + CoA [mitochondria] + NAD+ [mitochondria] + 1.3959e-06 prot_Q02252 [cytosol] => CO2 [mitochondria] + NADH [mitochondria] + propanoyl-CoA [mitochondria]
   Genes: ALDH6A1

7. (No1) (HMR_3208No1)
   ATP [mitochondria] + HCO3- [mitochondria] + propanoyl-CoA [mitochondria] + 6.9444e-05 prot_P05165 [cytosol] + 6.9444e-05 prot_P05166 [cytosol] => ADP [mitochondria] + H+ [mitochondria] + methylmalonyl-CoA [mitochondria] + Pi [mitochondria]
   Genes: PCCB and PCCA

8. (S)-Methylmalonyl Coenzyme A Hydrolase (r0571), EC 3.1.2.17
   H2O + methylmalonyl-CoA => CoA + H+ + methylmalonate  (mitochondria)

9. (S)-Methylmalonyl Coenzyme A Hydrolase (reversible) (r0571_REV), EC 3.1.2.17
   CoA + H+ + methylmalonate => H2O + methylmalonyl-CoA  (mitochondria)

10. (No1) (HMR_3213No1)
   methylmalonyl-CoA [mitochondria] + 6.6613e-08 prot_Q96PE7 [cytosol] => (R)-methylmalonyl-CoA [mitochondria]
   Genes: MCEE

11. (No1) (HMR_8787No1)
   H+ [mitochondria] + methylmalonyl-CoA [mitochondria] + 2.0576e-06 prot_O95822 [cytosol] => CO2 [mitochondria] + propanoyl-CoA [mitochondria]
   Genes: MLYCD

12. (No1) (HMR_3211No1)
   propanoyl-CoA [mitochondria] + ubiquinone [mitochondria] + 1.4468e-05 prot_P11310 [cytosol] => acrylyl-CoA [mitochondria] + ubiquinol [mitochondria]
   Genes: ACADM

13. (arm) (arm_HMR_3796)
   AMP + H+ + propanoyl-CoA => pmet_HMR_3796  (mitochondria)
   Genes: ACSS3 or ACSS2 or ACSS1

14. (No1) (HMR_3796No1)
   4.6296e-05 prot_Q9H6R3 [cytosol] + pmet_HMR_3796 [mitochondria] => CoA [mitochondria] + propinol adenylate [mitochondria]
   Genes: ACSS3

15. (reversible) (arm) (arm_HMR_3796_REV)
   CoA + propinol adenylate => pmet_HMR_3796_REV  (mitochondria)
   Genes: ACSS3 or ACSS2 or ACSS1

16. (reversible) (No1) (HMR_3796_REVNo1)
   4.6296e-05 prot_Q9H6R3 [cytosol] + pmet_HMR_3796_REV [mitochondria] => AMP [mitochondria] + H+ [mitochondria] + propanoyl-CoA [mitochondria]
   Genes: ACSS3

17. (reversible) (No2) (HMR_3796_REVNo2)
   4.6296e-05 prot_Q9NR19 [cytosol] + pmet_HMR_3796_REV [mitochondria] => AMP [mitochondria] + H+ [mitochondria] + propanoyl-CoA [mitochondria]
   Genes: ACSS2

18. (reversible) (No3) (HMR_3796_REVNo3)
   4.6296e-05 prot_Q9NUB1 [cytosol] + pmet_HMR_3796_REV [mitochondria] => AMP [mitochondria] + H+ [mitochondria] + propanoyl-CoA [mitochondria]
   Genes: ACSS1

19. (No2) (HMR_3796No2)
   4.6296e-05 prot_Q9NR19 [cytosol] + pmet_HMR_3796 [mitochondria] => CoA [mitochondria] + propinol adenylate [mitochondria]
   Genes: ACSS2

20. (No3) (HMR_3796No3)
   4.6296e-05 prot_Q9NUB1 [cytosol] + pmet_HMR_3796 [mitochondria] => CoA [mitochondria] + propinol adenylate [mitochondria]
   Genes: ACSS1

21. (No1) (HMR_3763No1)
   CoA [mitochondria] + H+ [mitochondria] + methylmalonate [mitochondria] + 1.1871e-06 prot_Q02252 [cytosol] => (R)-methylmalonyl-CoA [mitochondria] + H2O [mitochondria]
   Genes: ALDH6A1

22. (No1) (HMR_8088No1)
   2-methyl-3-oxopropanoate [mitochondria] + glutamate [mitochondria] + 2.1044e-05 prot_P80404 [cytosol] => AKG [mitochondria] + L-3-amino-isobutanoate [mitochondria]
   Genes: ABAT

23. (No1) (HMR_3744No1)
   AKG [mitochondria] + valine [mitochondria] + 2.2474e-07 prot_O15382 [cytosol] => 3-methyl-2-oxobutyrate [mitochondria] + glutamate [mitochondria]
   Genes: BCAT2

24. (No1) (HMR_3748No1)
   3-methyl-2-oxobutyrate [mitochondria] + CoA [mitochondria] + NAD+ [mitochondria] + 2.9551e-05 prot_P12694 [cytosol] + 2.9551e-05 prot_P21953 [cytosol] + 2.9551e-05 prot_Q6ZNR0 [cytosol] => CO2 [mitochondria] + isobutyryl-CoA [mitochondria] + NADH [mitochondria]
   Genes: BCKDHB and TMEM91 and BCKDHA

25. (arm) (arm_HMR_3751)
   isobutyryl-CoA + ubiquinone => pmet_HMR_3751  (mitochondria)
   Genes: ACADS or ACADSB

26. (No1) (HMR_3751No1)
   6.825e-06 prot_P16219 [cytosol] + pmet_HMR_3751 [mitochondria] => methacrylyl-CoA [mitochondria] + ubiquinol [mitochondria]
   Genes: ACADS

27. (No1) (HMR_3753No1)
   H2O [mitochondria] + methacrylyl-CoA [mitochondria] + 4.9017e-08 prot_P30084 [cytosol] + 4.9017e-08 prot_P40939 [cytosol] + 4.9017e-08 prot_Q08426 [cytosol] => 3-hydroxyisobutyryl-CoA [mitochondria]
   Genes: HADHA and EHHADH and ECHS1

28. (No1) (HMR_3755No1)
   3-hydroxyisobutyryl-CoA [mitochondria] + H2O [mitochondria] + 1.0443e-06 prot_Q6NVY1 [cytosol] => 3-hydroxyisobutyrate [mitochondria] + CoA [mitochondria] + H+ [mitochondria]
   Genes: HIBCH

29. (No2) (HMR_3751No2)
   6.825e-06 prot_P45954 [cytosol] + pmet_HMR_3751 [mitochondria] => methacrylyl-CoA [mitochondria] + ubiquinol [mitochondria]
   Genes: ACADSB

30. (reversible) (No1) (HMR_6417_REVNo1)
   dihydrolipoamide [mitochondria] + isobutyryl-CoA [mitochondria] + 1.4172e-07 prot_P11182 [cytosol] => CoA [mitochondria] + S-(2-methylpropanoyl)-dihydrolipoamide [mitochondria]
   Genes: DBT

31. (No1) (HMR_6417No1)
   CoA [mitochondria] + S-(2-methylpropanoyl)-dihydrolipoamide [mitochondria] + 1.4172e-07 prot_P11182 [cytosol] => dihydrolipoamide [mitochondria] + isobutyryl-CoA [mitochondria]
   Genes: DBT

32. (No1) (HMR_6416No1)
   3-methyl-2-oxobutyrate [mitochondria] + H+ [mitochondria] + lipoamide [mitochondria] + 2.9551e-05 prot_P12694 [cytosol] + 2.9551e-05 prot_P21953 [cytosol] + 2.9551e-05 prot_Q6ZNR0 [cytosol] => CO2 [mitochondria] + S-(2-methylpropanoyl)-dihydrolipoamide [mitochondria]
   Genes: BCKDHB and TMEM91 and BCKDHA

33. (arm) (arm_HMR_3792)
   2-methyl-3-oxopropanoate + glutamate => pmet_HMR_3792  (mitochondria)
   Genes: AGXT2 or ABAT

34. (No1) (HMR_3792No1)
   2.2474e-07 prot_Q9BYV1 [cytosol] + pmet_HMR_3792 [mitochondria] => AKG [mitochondria] + D-3-amino-isobutanoate [mitochondria]
   Genes: AGXT2

35. (No1) (HMR_3778No1)
   AKG [mitochondria] + isoleucine [mitochondria] + 2.2474e-07 prot_O15382 [cytosol] => 2-oxo-3-methylvalerate [mitochondria] + glutamate [mitochondria]
   Genes: BCAT2

36. (No1) (HMR_6419No1)
   2-oxo-3-methylvalerate [mitochondria] + H+ [mitochondria] + lipoamide [mitochondria] + 2.9551e-05 prot_P12694 [cytosol] + 2.9551e-05 prot_P21953 [cytosol] + 2.9551e-05 prot_Q6ZNR0 [cytosol] => CO2 [mitochondria] + S-(2-methylbutanoyl)-dihydrolipoamide [mitochondria]
   Genes: BCKDHB and TMEM91 and BCKDHA

37. (No1) (HMR_6420No1)
   CoA [mitochondria] + S-(2-methylbutanoyl)-dihydrolipoamide [mitochondria] + 1.4172e-07 prot_P11182 [cytosol] => 2-methylbutyryl-CoA [mitochondria] + dihydrolipoamide [mitochondria]
   Genes: DBT

38. (arm) (arm_HMR_3783)
   2-methylbutyryl-CoA + ubiquinone => pmet_HMR_3783  (mitochondria)
   Genes: ACADS or ACADSB

39. (No1) (HMR_3783No1)
   6.825e-06 prot_P16219 [cytosol] + pmet_HMR_3783 [mitochondria] => tiglyl-CoA [mitochondria] + ubiquinol [mitochondria]
   Genes: ACADS

40. (No1) (HMR_3785No1)
   H2O [mitochondria] + tiglyl-CoA [mitochondria] + 4.9017e-08 prot_P30084 [cytosol] + 4.9017e-08 prot_P40939 [cytosol] + 4.9017e-08 prot_Q08426 [cytosol] => (S)-3-hydroxy-2-methylbutyryl-CoA [mitochondria]
   Genes: HADHA and EHHADH and ECHS1

41. Formation of 2-Methyl-3-Hydroxy-Butyrate (2M3HBUc)
   (S)-3-hydroxy-2-methylbutyryl-CoA + H2O => CoA + H+ + 2-Methyl-3-Hydroxy-Butyrate  (mitochondria)

42. (arm) (arm_HMR_3823)
   (S)-3-hydroxy-2-methylbutyryl-CoA + NAD+ => pmet_HMR_3823  (mitochondria)
   Genes: HSD17B10 or HADH

43. (No1) (HMR_3823No1)
   1.5288e-07 prot_Q99714 [cytosol] + pmet_HMR_3823 [mitochondria] => 2-methylacetoacetyl-CoA [mitochondria] + H+ [mitochondria] + NADH [mitochondria]
   Genes: HSD17B10

44. (No1) (HMR_3206No1)
   2-methylacetoacetyl-CoA [mitochondria] + CoA [mitochondria] + 3.858e-09 prot_P40939 [cytosol] + 3.858e-09 prot_P42765 [cytosol] + 3.858e-09 prot_P55084 [cytosol] => acetyl-CoA [mitochondria] + propanoyl-CoA [mitochondria]
   Genes: HADHA and HADHB and ACAA2

45. Acetylation of Isoleucine (ACILEm)
   acetyl-CoA + isoleucine => CoA + H+ + Acetyl Isoleucine (Chemspider Id: 9964364)  (mitochondria)

46. Acetylation of Leucine (ACLEUm)
   acetyl-CoA + leucine => CoA + H+ + N-Acetylleucine  (mitochondria)

47. (reversible) (arm) (arm_HMR_3823_REV)
   2-methylacetoacetyl-CoA + H+ + NADH => pmet_HMR_3823_REV  (mitochondria)
   Genes: HSD17B10 or HADH

48. (reversible) (No1) (HMR_3823_REVNo1)
   5.4466e-07 prot_Q99714 [cytosol] + pmet_HMR_3823_REV [mitochondria] => (S)-3-hydroxy-2-methylbutyryl-CoA [mitochondria] + NAD+ [mitochondria]
   Genes: HSD17B10

49. (reversible) (No2) (HMR_3823_REVNo2)
   5.4466e-07 prot_Q16836 [cytosol] + pmet_HMR_3823_REV [mitochondria] => (S)-3-hydroxy-2-methylbutyryl-CoA [mitochondria] + NAD+ [mitochondria]
   Genes: HADH

50. (No2) (HMR_3823No2)
   1.5288e-07 prot_Q16836 [cytosol] + pmet_HMR_3823 [mitochondria] => 2-methylacetoacetyl-CoA [mitochondria] + H+ [mitochondria] + NADH [mitochondria]
   Genes: HADH

51. (reversible) (No1) (HMR_6926_REVNo1)
   ATP [mitochondria] + HCO3- [mitochondria] + tiglyl-CoA [mitochondria] + 6.9444e-05 prot_Q96RQ3 [cytosol] + 6.9444e-05 prot_Q9HCC0 [cytosol] => 2-methylglutaconyl-CoA [mitochondria] + ADP [mitochondria] + H+ [mitochondria] + Pi [mitochondria]
   Genes: MCCC1 and MCCC2

52. (No1) (HMR_6926No1)
   2-methylglutaconyl-CoA [mitochondria] + ADP [mitochondria] + H+ [mitochondria] + Pi [mitochondria] + 6.9444e-05 prot_Q96RQ3 [cytosol] + 6.9444e-05 prot_Q9HCC0 [cytosol] => ATP [mitochondria] + HCO3- [mitochondria] + tiglyl-CoA [mitochondria]
   Genes: MCCC1 and MCCC2

53. (No1) (HMR_3773No1)
   3-methylcrotonyl-CoA [mitochondria] + ATP [mitochondria] + HCO3- [mitochondria] + 6.9444e-05 prot_Q96RQ3 [cytosol] + 6.9444e-05 prot_Q9HCC0 [cytosol] => 3-methylglutaconyl-CoA [mitochondria] + ADP [mitochondria] + H+ [mitochondria] + Pi [mitochondria]
   Genes: MCCC1 and MCCC2

54. Formation of 3-Methyl-Glutaconate (3MGLUTACc)
   3-methylglutaconyl-CoA + H2O => CoA + H+ + 3-Methyl-Glutaconate  (mitochondria)

55. (No1) (HMR_3775No1)
   3-methylglutaconyl-CoA [mitochondria] + H2O [mitochondria] + 4.085e-05 prot_Q13825 [cytosol] => HMG-CoA [mitochondria]
   Genes: AUH

56. (reversible) (No1) (HMR_3775_REVNo1)
   HMG-CoA [mitochondria] + 4.085e-05 prot_Q13825 [cytosol] => 3-methylglutaconyl-CoA [mitochondria] + H2O [mitochondria]
   Genes: AUH

57. (reversible) (arm) (arm_HMR_3783_REV)
   tiglyl-CoA + ubiquinol => pmet_HMR_3783_REV  (mitochondria)
   Genes: ACADS or ACADSB

58. (reversible) (No1) (HMR_3783_REVNo1)
   6.825e-06 prot_P16219 [cytosol] + pmet_HMR_3783_REV [mitochondria] => 2-methylbutyryl-CoA [mitochondria] + ubiquinone [mitochondria]
   Genes: ACADS

59. (reversible) (No2) (HMR_3783_REVNo2)
   6.825e-06 prot_P45954 [cytosol] + pmet_HMR_3783_REV [mitochondria] => 2-methylbutyryl-CoA [mitochondria] + ubiquinone [mitochondria]
   Genes: ACADSB

60. (reversible) (No1) (HMR_6927_REVNo1)
   2-methylglutaconyl-CoA [mitochondria] + H2O [mitochondria] + 6.9444e-05 prot_Q96RQ3 [cytosol] + 6.9444e-05 prot_Q9HCC0 [cytosol] => 2-methylglutaconic acid [mitochondria] + CoA [mitochondria] + H+ [mitochondria]
   Genes: MCCC1 and MCCC2

61. (No1) (HMR_6927No1)
   2-methylglutaconic acid [mitochondria] + CoA [mitochondria] + H+ [mitochondria] + 6.9444e-05 prot_Q96RQ3 [cytosol] + 6.9444e-05 prot_Q9HCC0 [cytosol] => 2-methylglutaconyl-CoA [mitochondria] + H2O [mitochondria]
   Genes: MCCC1 and MCCC2

62. (No2) (HMR_3783No2)
   6.825e-06 prot_P45954 [cytosol] + pmet_HMR_3783 [mitochondria] => tiglyl-CoA [mitochondria] + ubiquinol [mitochondria]
   Genes: ACADSB

63. (No1) (HMR_3780No1)
   2-oxo-3-methylvalerate [mitochondria] + CoA [mitochondria] + NAD+ [mitochondria] + 2.9551e-05 prot_P12694 [cytosol] + 2.9551e-05 prot_P21953 [cytosol] + 2.9551e-05 prot_Q6ZNR0 [cytosol] => 2-methylbutyryl-CoA [mitochondria] + CO2 [mitochondria] + NADH [mitochondria]
   Genes: BCKDHB and TMEM91 and BCKDHA

64. (No1) (HMR_3765No1)
   AKG [mitochondria] + leucine [mitochondria] + 2.2474e-07 prot_O15382 [cytosol] => 4-methyl-2-oxopentanoate [mitochondria] + glutamate [mitochondria]
   Genes: BCAT2

65. (No1) (HMR_6421No1)
   4-methyl-2-oxopentanoate [mitochondria] + H+ [mitochondria] + lipoamide [mitochondria] + 2.9551e-05 prot_P12694 [cytosol] + 2.9551e-05 prot_P21953 [cytosol] + 2.9551e-05 prot_Q6ZNR0 [cytosol] => CO2 [mitochondria] + S-(3-methylbutanoyl)-dihydrolipoamide [mitochondria]
   Genes: BCKDHB and TMEM91 and BCKDHA

66. (No1) (HMR_6422No1)
   CoA [mitochondria] + S-(3-methylbutanoyl)-dihydrolipoamide [mitochondria] + 1.4172e-07 prot_P11182 [cytosol] => dihydrolipoamide [mitochondria] + isovaleryl-CoA [mitochondria]
   Genes: DBT

67. (reversible) (No1) (HMR_3769_REVNo1)
   isovaleryl-CoA [mitochondria] + ubiquinone [mitochondria] + 2.7778e-05 prot_P26440 [cytosol] => 3-methylcrotonyl-CoA [mitochondria] + ubiquinol [mitochondria]
   Genes: IVD

68. (No1) (HMR_3769No1)
   3-methylcrotonyl-CoA [mitochondria] + ubiquinol [mitochondria] + 2.7778e-05 prot_P26440 [cytosol] => isovaleryl-CoA [mitochondria] + ubiquinone [mitochondria]
   Genes: IVD

69. (No1) (HMR_3767No1)
   4-methyl-2-oxopentanoate [mitochondria] + CoA [mitochondria] + NAD+ [mitochondria] + 2.9551e-05 prot_P12694 [cytosol] + 2.9551e-05 prot_P21953 [cytosol] + 2.9551e-05 prot_Q6ZNR0 [cytosol] => CO2 [mitochondria] + isovaleryl-CoA [mitochondria] + NADH [mitochondria]
   Genes: BCKDHB and TMEM91 and BCKDHA

70. (reversible) (No1) (HMR_8088_REVNo1)
   AKG [mitochondria] + L-3-amino-isobutanoate [mitochondria] + 2.1044e-05 prot_P80404 [cytosol] => 2-methyl-3-oxopropanoate [mitochondria] + glutamate [mitochondria]
   Genes: ABAT

71. (arm) (arm_HMR_3759)
   2-methyl-3-oxopropanoate + H2O + NAD+ => pmet_HMR_3759  (mitochondria)
   Genes: ALDH3A2 or ALDH2 or ALDH1B1 or AOX1 or ALDH9A1 or ALDH7A1

72. (No1) (HMR_3759No1)
   7.9365e-05 prot_P51648 [cytosol] + pmet_HMR_3759 [mitochondria] => 2 H+ [mitochondria] + methylmalonate [mitochondria] + NADH [mitochondria]
   Genes: ALDH3A2

73. (No2) (HMR_3759No2)
   7.9365e-05 prot_P05091 [cytosol] + pmet_HMR_3759 [mitochondria] => 2 H+ [mitochondria] + methylmalonate [mitochondria] + NADH [mitochondria]
   Genes: ALDH2

74. (No3) (HMR_3759No3)
   7.9365e-05 prot_P30837 [cytosol] + pmet_HMR_3759 [mitochondria] => 2 H+ [mitochondria] + methylmalonate [mitochondria] + NADH [mitochondria]
   Genes: ALDH1B1

75. (No4) (HMR_3759No4)
   9.2593e-06 prot_Q06278 [cytosol] + pmet_HMR_3759 [mitochondria] => 2 H+ [mitochondria] + methylmalonate [mitochondria] + NADH [mitochondria]
   Genes: AOX1

76. (No5) (HMR_3759No5)
   1.3959e-06 prot_P49189 [cytosol] + pmet_HMR_3759 [mitochondria] => 2 H+ [mitochondria] + methylmalonate [mitochondria] + NADH [mitochondria]
   Genes: ALDH9A1

77. (No6) (HMR_3759No6)
   1.3959e-06 prot_P49419 [cytosol] + pmet_HMR_3759 [mitochondria] => 2 H+ [mitochondria] + methylmalonate [mitochondria] + NADH [mitochondria]
   Genes: ALDH7A1

78. (reversible) (arm) (arm_HMR_3792_REV)
   AKG + D-3-amino-isobutanoate => pmet_HMR_3792_REV  (mitochondria)
   Genes: AGXT2 or ABAT

79. (reversible) (No1) (HMR_3792_REVNo1)
   2.2474e-07 prot_Q9BYV1 [cytosol] + pmet_HMR_3792_REV [mitochondria] => 2-methyl-3-oxopropanoate [mitochondria] + glutamate [mitochondria]
   Genes: AGXT2

80. (reversible) (No2) (HMR_3792_REVNo2)
   2.1044e-05 prot_P80404 [cytosol] + pmet_HMR_3792_REV [mitochondria] => 2-methyl-3-oxopropanoate [mitochondria] + glutamate [mitochondria]
   Genes: ABAT

81. (No2) (HMR_3792No2)
   2.1044e-05 prot_P80404 [cytosol] + pmet_HMR_3792 [mitochondria] => AKG [mitochondria] + D-3-amino-isobutanoate [mitochondria]
   Genes: ABAT

82. (No2) (HMR_3757No2)
   pmet_HMR_3757 [mitochondria] + 3.9124e-05 prot_P31937 [cytosol] => 2-methyl-3-oxopropanoate [mitochondria] + H+ [mitochondria] + NADH [mitochondria]
   Genes: HIBADH

83. (No3) (HMR_3757No3)
   1.5288e-07 prot_Q16836 [cytosol] + pmet_HMR_3757 [mitochondria] => 2-methyl-3-oxopropanoate [mitochondria] + H+ [mitochondria] + NADH [mitochondria]
   Genes: HADH

84. Glycine N-Acyltransferase, Phenylacetate (PHACGLYc), EC 2.3.1.13
   glycine + phenylacetyl-CoA => CoA + H+ + Phenylacetylglycine  (cytosol)

85. Formation of 3-Hydroxy-3-Methyl-Glutarate (3H3MGLTc)
   H2O + HMG-CoA => CoA + H+ + 3-Hydroxy-3-Methyl-Glutarate  (cytosol)

86. Formation of 3-Methyl-Glutarate (3MGLUTRc)
   H+ + NADPH + 3-Methyl-Glutaconate => NADP+ + 3-Methyl-Glutarate  (cytosol)

87. Formation of 3-Hydroxy-Isovalerate (3HIVAcm)
   H2O + 3-Hydroxyisovaleryl Coenzyme A => CoA + H+ + 3-Hydroxyisovaleric Acid  (mitochondria)

88. (No1) (HMR_3747No1)
   AKG + valine + 2.2474e-07 prot_P54687 => 3-methyl-2-oxobutyrate + glutamate  (cytosol)
   Genes: BCAT1

89. Formation of 2-Hydroxy-Isovalerate (arm) (arm_2HIVc)
   3-methyl-2-oxobutyrate + H+ + NADH => pmet_2HIVc  (cytosol)
   Genes: (LDHB and LDHA) or LDHB or LDHA or UEVLD or LDHC or LDHAL6A or LDHAL6B

90. Formation of 2-Hydroxy-Isovalerate (No1) (2HIVcNo1)
   1.0046e-06 prot_P07195 + 1.0046e-06 prot_P00338 + pmet_2HIVc => NAD+ + 2-Hydroxy-Isovalerate  (cytosol)
   Genes: LDHB and LDHA

91. Formation of 2-Hydroxy-Isovalerate (reversible) (arm) (arm_2HIVc_REV)
   NAD+ + 2-Hydroxy-Isovalerate => pmet_2HIVc_REV  (cytosol)
   Genes: (LDHB and LDHA) or LDHB or LDHA or UEVLD or LDHC or LDHAL6A or LDHAL6B

92. Formation of 2-Hydroxy-Isovalerate (reversible) (No1) (2HIVc_REVNo1)
   1.0046e-06 prot_P07195 + 1.0046e-06 prot_P00338 + pmet_2HIVc_REV => 3-methyl-2-oxobutyrate + H+ + NADH  (cytosol)
   Genes: LDHB and LDHA

93. Formation of 2-Hydroxy-Isovalerate (reversible) (No2) (2HIVc_REVNo2)
   1.0046e-06 prot_P07195 + pmet_2HIVc_REV => 3-methyl-2-oxobutyrate + H+ + NADH  (cytosol)
   Genes: LDHB

94. Formation of 2-Hydroxy-Isovalerate (reversible) (No3) (2HIVc_REVNo3)
   1.0046e-06 prot_P00338 + pmet_2HIVc_REV => 3-methyl-2-oxobutyrate + H+ + NADH  (cytosol)
   Genes: LDHA

95. Formation of 2-Hydroxy-Isovalerate (reversible) (No4) (2HIVc_REVNo4)
   1.0046e-06 prot_Q8IX04 + pmet_2HIVc_REV => 3-methyl-2-oxobutyrate + H+ + NADH  (cytosol)
   Genes: UEVLD

96. Formation of 2-Hydroxy-Isovalerate (reversible) (No5) (2HIVc_REVNo5)
   1.0046e-06 prot_P07864 + pmet_2HIVc_REV => 3-methyl-2-oxobutyrate + H+ + NADH  (cytosol)
   Genes: LDHC

97. Formation of 2-Hydroxy-Isovalerate (reversible) (No6) (2HIVc_REVNo6)
   1.0046e-06 prot_Q6ZMR3 + pmet_2HIVc_REV => 3-methyl-2-oxobutyrate + H+ + NADH  (cytosol)
   Genes: LDHAL6A

98. Formation of 2-Hydroxy-Isovalerate (reversible) (No7) (2HIVc_REVNo7)
   1.0046e-06 prot_Q9BYZ2 + pmet_2HIVc_REV => 3-methyl-2-oxobutyrate + H+ + NADH  (cytosol)
   Genes: LDHAL6B

99. Formation of 2-Hydroxy-Isovalerate (No2) (2HIVcNo2)
   1.0046e-06 prot_P07195 + pmet_2HIVc => NAD+ + 2-Hydroxy-Isovalerate  (cytosol)
   Genes: LDHB

100. Formation of 2-Hydroxy-Isovalerate (No3) (2HIVcNo3)
   1.0046e-06 prot_P00338 + pmet_2HIVc => NAD+ + 2-Hydroxy-Isovalerate  (cytosol)
   Genes: LDHA

101. Formation of 2-Hydroxy-Isovalerate (No4) (2HIVcNo4)
   1.0046e-06 prot_Q8IX04 + pmet_2HIVc => NAD+ + 2-Hydroxy-Isovalerate  (cytosol)
   Genes: UEVLD

102. Formation of 2-Hydroxy-Isovalerate (No5) (2HIVcNo5)
   1.0046e-06 prot_P07864 + pmet_2HIVc => NAD+ + 2-Hydroxy-Isovalerate  (cytosol)
   Genes: LDHC

103. Formation of 2-Hydroxy-Isovalerate (No6) (2HIVcNo6)
   1.0046e-06 prot_Q6ZMR3 + pmet_2HIVc => NAD+ + 2-Hydroxy-Isovalerate  (cytosol)
   Genes: LDHAL6A

104. Formation of 2-Hydroxy-Isovalerate (No7) (2HIVcNo7)
   1.0046e-06 prot_Q9BYZ2 + pmet_2HIVc => NAD+ + 2-Hydroxy-Isovalerate  (cytosol)
   Genes: LDHAL6B

105. (No1) (HMR_3777No1)
   AKG + isoleucine + 2.2474e-07 prot_P54687 => 2-oxo-3-methylvalerate + glutamate  (cytosol)
   Genes: BCAT1

106. Formation of 2-Hydroxy-3-Methyl-Valerate (arm) (arm_2H3MVc)
   2-oxo-3-methylvalerate + H+ + NADH => pmet_2H3MVc  (cytosol)
   Genes: (LDHB and LDHA) or LDHB or LDHA or UEVLD or LDHC or LDHAL6A or LDHAL6B

107. Formation of 2-Hydroxy-3-Methyl-Valerate (No1) (2H3MVcNo1)
   1.0046e-06 prot_P07195 + 1.0046e-06 prot_P00338 + pmet_2H3MVc => NAD+ + 2-Hydroxy-3-Methyl-Valerate  (cytosol)
   Genes: LDHB and LDHA

108. Formation of 2-Hydroxy-3-Methyl-Valerate (reversible) (arm) (arm_2H3MVc_REV)
   NAD+ + 2-Hydroxy-3-Methyl-Valerate => pmet_2H3MVc_REV  (cytosol)
   Genes: (LDHB and LDHA) or LDHB or LDHA or UEVLD or LDHC or LDHAL6A or LDHAL6B

109. Formation of 2-Hydroxy-3-Methyl-Valerate (reversible) (No1) (2H3MVc_REVNo1)
   1.0046e-06 prot_P07195 + 1.0046e-06 prot_P00338 + pmet_2H3MVc_REV => 2-oxo-3-methylvalerate + H+ + NADH  (cytosol)
   Genes: LDHB and LDHA

110. Formation of 2-Hydroxy-3-Methyl-Valerate (reversible) (No2) (2H3MVc_REVNo2)
   1.0046e-06 prot_P07195 + pmet_2H3MVc_REV => 2-oxo-3-methylvalerate + H+ + NADH  (cytosol)
   Genes: LDHB

111. Formation of 2-Hydroxy-3-Methyl-Valerate (reversible) (No3) (2H3MVc_REVNo3)
   1.0046e-06 prot_P00338 + pmet_2H3MVc_REV => 2-oxo-3-methylvalerate + H+ + NADH  (cytosol)
   Genes: LDHA

112. Formation of 2-Hydroxy-3-Methyl-Valerate (reversible) (No4) (2H3MVc_REVNo4)
   1.0046e-06 prot_Q8IX04 + pmet_2H3MVc_REV => 2-oxo-3-methylvalerate + H+ + NADH  (cytosol)
   Genes: UEVLD

113. Formation of 2-Hydroxy-3-Methyl-Valerate (reversible) (No5) (2H3MVc_REVNo5)
   1.0046e-06 prot_P07864 + pmet_2H3MVc_REV => 2-oxo-3-methylvalerate + H+ + NADH  (cytosol)
   Genes: LDHC

114. Formation of 2-Hydroxy-3-Methyl-Valerate (reversible) (No6) (2H3MVc_REVNo6)
   1.0046e-06 prot_Q6ZMR3 + pmet_2H3MVc_REV => 2-oxo-3-methylvalerate + H+ + NADH  (cytosol)
   Genes: LDHAL6A

115. Formation of 2-Hydroxy-3-Methyl-Valerate (reversible) (No7) (2H3MVc_REVNo7)
   1.0046e-06 prot_Q9BYZ2 + pmet_2H3MVc_REV => 2-oxo-3-methylvalerate + H+ + NADH  (cytosol)
   Genes: LDHAL6B

116. Formation of 2-Hydroxy-3-Methyl-Valerate (No2) (2H3MVcNo2)
   1.0046e-06 prot_P07195 + pmet_2H3MVc => NAD+ + 2-Hydroxy-3-Methyl-Valerate  (cytosol)
   Genes: LDHB

117. Formation of 2-Hydroxy-3-Methyl-Valerate (No3) (2H3MVcNo3)
   1.0046e-06 prot_P00338 + pmet_2H3MVc => NAD+ + 2-Hydroxy-3-Methyl-Valerate  (cytosol)
   Genes: LDHA

118. Formation of 2-Hydroxy-3-Methyl-Valerate (No4) (2H3MVcNo4)
   1.0046e-06 prot_Q8IX04 + pmet_2H3MVc => NAD+ + 2-Hydroxy-3-Methyl-Valerate  (cytosol)
   Genes: UEVLD

119. Formation of 2-Hydroxy-3-Methyl-Valerate (No5) (2H3MVcNo5)
   1.0046e-06 prot_P07864 + pmet_2H3MVc => NAD+ + 2-Hydroxy-3-Methyl-Valerate  (cytosol)
   Genes: LDHC

120. Formation of 2-Hydroxy-3-Methyl-Valerate (No6) (2H3MVcNo6)
   1.0046e-06 prot_Q6ZMR3 + pmet_2H3MVc => NAD+ + 2-Hydroxy-3-Methyl-Valerate  (cytosol)
   Genes: LDHAL6A

121. Formation of 2-Hydroxy-3-Methyl-Valerate (No7) (2H3MVcNo7)
   1.0046e-06 prot_Q9BYZ2 + pmet_2H3MVc => NAD+ + 2-Hydroxy-3-Methyl-Valerate  (cytosol)
   Genes: LDHAL6B

122. (arm) (arm_HMR_4797)
   2-methyl-3-oxopropanoate + H2O + NAD+ => pmet_HMR_4797  (cytosol)
   Genes: ALDH3A2 or ALDH2 or ALDH1B1 or ALDH9A1 or ALDH7A1

123. (No1) (HMR_4797No1)
   7.9365e-05 prot_P51648 + pmet_HMR_4797 => 2 H+ + methylmalonate + NADH  (cytosol)
   Genes: ALDH3A2

124. (No2) (HMR_4797No2)
   7.9365e-05 prot_P05091 + pmet_HMR_4797 => 2 H+ + methylmalonate + NADH  (cytosol)
   Genes: ALDH2

125. (No3) (HMR_4797No3)
   7.9365e-05 prot_P30837 + pmet_HMR_4797 => 2 H+ + methylmalonate + NADH  (cytosol)
   Genes: ALDH1B1

126. (No4) (HMR_4797No4)
   1.3959e-06 prot_P49189 + pmet_HMR_4797 => 2 H+ + methylmalonate + NADH  (cytosol)
   Genes: ALDH9A1

127. (No5) (HMR_4797No5)
   1.3959e-06 prot_P49419 + pmet_HMR_4797 => 2 H+ + methylmalonate + NADH  (cytosol)
   Genes: ALDH7A1

128. (No1) (HMR_6923No1)
   AKG + leucine + 2.2474e-07 prot_P54687 => 4-methyl-2-oxopentanoate + glutamate  (cytosol)
   Genes: BCAT1

129. (arm) (arm_HMR_6924)
   4-methyl-2-oxopentanoate + O2 => pmet_HMR_6924  (cytosol)
   Genes: ALOXE3 or ALOX12B or IDO2

130. (No1) (HMR_6924No1)
   pmet_HMR_6924 + 6.6138e-11 prot_Q9BYJ1 => beta-hydroxy-beta-methylbutyrate + CO2  (cytosol)
   Genes: ALOXE3

131. (No2) (HMR_6924No2)
   pmet_HMR_6924 + 2.1204e-05 prot_O75342 => beta-hydroxy-beta-methylbutyrate + CO2  (cytosol)
   Genes: ALOX12B

132. (No3) (HMR_6924No3)
   pmet_HMR_6924 + 2.1204e-05 prot_Q6ZQW0 => beta-hydroxy-beta-methylbutyrate + CO2  (cytosol)
   Genes: IDO2

133. (arm) (arm_HMR_6925)
   4-methyl-2-oxopentanoate + H+ + NADH => pmet_HMR_6925  (cytosol)
   Genes: HSD17B14 or HSD3B7 or DHRS2 or HTATIP2 or RDH10 or MDH1B or RDH12 or CBR4 or CTBP1 or RDH13 or BDH2 or HSD11B1L or SDR9C7 or SDR16C5 or HSD11B2 or SDR42E2 or SDR42E1 or WWOX or AKR1C1 or ADH5 or AKR1B10 or HSD17B11 or AKR1C4 or HSD17B8 or AKR1B15 or RDH14

134. (No1) (HMR_6925No1)
   5.4466e-07 prot_Q9BPX1 + pmet_HMR_6925 => alpha-hydroxyisocaproic acid + NAD+  (cytosol)
   Genes: HSD17B14

135. (reversible) (arm) (arm_HMR_6925_REV)
   alpha-hydroxyisocaproic acid + NAD+ => pmet_HMR_6925_REV  (cytosol)
   Genes: HSD17B14 or HSD3B7 or DHRS2 or HTATIP2 or RDH10 or MDH1B or RDH12 or CBR4 or CTBP1 or RDH13 or BDH2 or HSD11B1L or SDR9C7 or SDR16C5 or HSD11B2 or SDR42E2 or SDR42E1 or WWOX or AKR1C1 or ADH5 or AKR1B10 or HSD17B11 or AKR1C4 or HSD17B8 or AKR1B15 or RDH14

136. (reversible) (No1) (HMR_6925_REVNo1)
   1.5288e-07 prot_Q9BPX1 + pmet_HMR_6925_REV => 4-methyl-2-oxopentanoate + H+ + NADH  (cytosol)
   Genes: HSD17B14

137. (reversible) (No2) (HMR_6925_REVNo2)
   1.5288e-07 prot_Q9H2F3 + pmet_HMR_6925_REV => 4-methyl-2-oxopentanoate + H+ + NADH  (cytosol)
   Genes: HSD3B7

138. (reversible) (No3) (HMR_6925_REVNo3)
   1.5288e-07 prot_Q13268 + pmet_HMR_6925_REV => 4-methyl-2-oxopentanoate + H+ + NADH  (cytosol)
   Genes: DHRS2

139. (reversible) (No4) (HMR_6925_REVNo4)
   1.5288e-07 prot_Q9BUP3 + pmet_HMR_6925_REV => 4-methyl-2-oxopentanoate + H+ + NADH  (cytosol)
   Genes: HTATIP2

140. (reversible) (No5) (HMR_6925_REVNo5)
   0.00092593 prot_Q8IZV5 + pmet_HMR_6925_REV => 4-methyl-2-oxopentanoate + H+ + NADH  (cytosol)
   Genes: RDH10

141. (reversible) (No6) (HMR_6925_REVNo6)
   1.5288e-07 prot_Q5I0G3 + pmet_HMR_6925_REV => 4-methyl-2-oxopentanoate + H+ + NADH  (cytosol)
   Genes: MDH1B

142. (reversible) (No7) (HMR_6925_REVNo7)
   1.5288e-07 prot_Q96NR8 + pmet_HMR_6925_REV => 4-methyl-2-oxopentanoate + H+ + NADH  (cytosol)
   Genes: RDH12

143. (reversible) (No8) (HMR_6925_REVNo8)
   1.5288e-07 prot_Q8N4T8 + pmet_HMR_6925_REV => 4-methyl-2-oxopentanoate + H+ + NADH  (cytosol)
   Genes: CBR4

144. (reversible) (No9) (HMR_6925_REVNo9)
   1.5288e-07 prot_Q13363 + pmet_HMR_6925_REV => 4-methyl-2-oxopentanoate + H+ + NADH  (cytosol)
   Genes: CTBP1

145. (reversible) (No10) (HMR_6925_REVNo10)
   1.5288e-07 prot_Q8NBN7 + pmet_HMR_6925_REV => 4-methyl-2-oxopentanoate + H+ + NADH  (cytosol)
   Genes: RDH13

146. (reversible) (No11) (HMR_6925_REVNo11)
   1.5288e-07 prot_Q9BUT1 + pmet_HMR_6925_REV => 4-methyl-2-oxopentanoate + H+ + NADH  (cytosol)
   Genes: BDH2

147. (reversible) (No12) (HMR_6925_REVNo12)
   1.5288e-07 prot_Q7Z5J1 + pmet_HMR_6925_REV => 4-methyl-2-oxopentanoate + H+ + NADH  (cytosol)
   Genes: HSD11B1L

148. (reversible) (No13) (HMR_6925_REVNo13)
   1.5288e-07 prot_Q8NEX9 + pmet_HMR_6925_REV => 4-methyl-2-oxopentanoate + H+ + NADH  (cytosol)
   Genes: SDR9C7

149. (reversible) (No14) (HMR_6925_REVNo14)
   0.013889 prot_Q8N3Y7 + pmet_HMR_6925_REV => 4-methyl-2-oxopentanoate + H+ + NADH  (cytosol)
   Genes: SDR16C5

150. (reversible) (No15) (HMR_6925_REVNo15)
   1.5288e-07 prot_P80365 + pmet_HMR_6925_REV => 4-methyl-2-oxopentanoate + H+ + NADH  (cytosol)
   Genes: HSD11B2

151. (reversible) (No16) (HMR_6925_REVNo16)
   1.5288e-07 prot_A6NKP2 + pmet_HMR_6925_REV => 4-methyl-2-oxopentanoate + H+ + NADH  (cytosol)
   Genes: SDR42E2

152. (reversible) (No17) (HMR_6925_REVNo17)
   1.5288e-07 prot_Q8WUS8 + pmet_HMR_6925_REV => 4-methyl-2-oxopentanoate + H+ + NADH  (cytosol)
   Genes: SDR42E1

153. (reversible) (No18) (HMR_6925_REVNo18)
   1.5288e-07 prot_Q9NZC7 + pmet_HMR_6925_REV => 4-methyl-2-oxopentanoate + H+ + NADH  (cytosol)
   Genes: WWOX

154. (reversible) (No19) (HMR_6925_REVNo19)
   0.00047483 prot_Q04828 + pmet_HMR_6925_REV => 4-methyl-2-oxopentanoate + H+ + NADH  (cytosol)
   Genes: AKR1C1

155. (reversible) (No20) (HMR_6925_REVNo20)
   1.5288e-07 prot_P11766 + pmet_HMR_6925_REV => 4-methyl-2-oxopentanoate + H+ + NADH  (cytosol)
   Genes: ADH5

156. (reversible) (No21) (HMR_6925_REVNo21)
   1.5288e-07 prot_O60218 + pmet_HMR_6925_REV => 4-methyl-2-oxopentanoate + H+ + NADH  (cytosol)
   Genes: AKR1B10

157. (reversible) (No22) (HMR_6925_REVNo22)
   4.7893e-05 prot_Q8NBQ5 + pmet_HMR_6925_REV => 4-methyl-2-oxopentanoate + H+ + NADH  (cytosol)
   Genes: HSD17B11

158. (reversible) (No23) (HMR_6925_REVNo23)
   1.5288e-07 prot_P17516 + pmet_HMR_6925_REV => 4-methyl-2-oxopentanoate + H+ + NADH  (cytosol)
   Genes: AKR1C4

159. (reversible) (No24) (HMR_6925_REVNo24)
   0.00098155 prot_Q92506 + pmet_HMR_6925_REV => 4-methyl-2-oxopentanoate + H+ + NADH  (cytosol)
   Genes: HSD17B8

160. (reversible) (No25) (HMR_6925_REVNo25)
   4.7893e-05 prot_C9JRZ8 + pmet_HMR_6925_REV => 4-methyl-2-oxopentanoate + H+ + NADH  (cytosol)
   Genes: AKR1B15

161. (reversible) (No26) (HMR_6925_REVNo26)
   1.5288e-07 prot_Q9HBH5 + pmet_HMR_6925_REV => 4-methyl-2-oxopentanoate + H+ + NADH  (cytosol)
   Genes: RDH14

162. (No2) (HMR_6925No2)
   5.4466e-07 prot_Q9H2F3 + pmet_HMR_6925 => alpha-hydroxyisocaproic acid + NAD+  (cytosol)
   Genes: HSD3B7

163. (No3) (HMR_6925No3)
   5.4466e-07 prot_Q13268 + pmet_HMR_6925 => alpha-hydroxyisocaproic acid + NAD+  (cytosol)
   Genes: DHRS2

164. (No4) (HMR_6925No4)
   5.4466e-07 prot_Q9BUP3 + pmet_HMR_6925 => alpha-hydroxyisocaproic acid + NAD+  (cytosol)
   Genes: HTATIP2

165. (No5) (HMR_6925No5)
   0.00092593 prot_Q8IZV5 + pmet_HMR_6925 => alpha-hydroxyisocaproic acid + NAD+  (cytosol)
   Genes: RDH10

166. (No6) (HMR_6925No6)
   5.4466e-07 prot_Q5I0G3 + pmet_HMR_6925 => alpha-hydroxyisocaproic acid + NAD+  (cytosol)
   Genes: MDH1B

167. (No7) (HMR_6925No7)
   5.4466e-07 prot_Q96NR8 + pmet_HMR_6925 => alpha-hydroxyisocaproic acid + NAD+  (cytosol)
   Genes: RDH12

168. (No8) (HMR_6925No8)
   5.4466e-07 prot_Q8N4T8 + pmet_HMR_6925 => alpha-hydroxyisocaproic acid + NAD+  (cytosol)
   Genes: CBR4

169. (No9) (HMR_6925No9)
   5.4466e-07 prot_Q13363 + pmet_HMR_6925 => alpha-hydroxyisocaproic acid + NAD+  (cytosol)
   Genes: CTBP1

170. (No10) (HMR_6925No10)
   5.4466e-07 prot_Q8NBN7 + pmet_HMR_6925 => alpha-hydroxyisocaproic acid + NAD+  (cytosol)
   Genes: RDH13

171. (No11) (HMR_6925No11)
   5.4466e-07 prot_Q9BUT1 + pmet_HMR_6925 => alpha-hydroxyisocaproic acid + NAD+  (cytosol)
   Genes: BDH2

172. (No12) (HMR_6925No12)
   5.4466e-07 prot_Q7Z5J1 + pmet_HMR_6925 => alpha-hydroxyisocaproic acid + NAD+  (cytosol)
   Genes: HSD11B1L

173. (No13) (HMR_6925No13)
   5.4466e-07 prot_Q8NEX9 + pmet_HMR_6925 => alpha-hydroxyisocaproic acid + NAD+  (cytosol)
   Genes: SDR9C7

174. (No14) (HMR_6925No14)
   0.013889 prot_Q8N3Y7 + pmet_HMR_6925 => alpha-hydroxyisocaproic acid + NAD+  (cytosol)
   Genes: SDR16C5

175. (No15) (HMR_6925No15)
   5.4466e-07 prot_P80365 + pmet_HMR_6925 => alpha-hydroxyisocaproic acid + NAD+  (cytosol)
   Genes: HSD11B2

176. (No16) (HMR_6925No16)
   5.4466e-07 prot_A6NKP2 + pmet_HMR_6925 => alpha-hydroxyisocaproic acid + NAD+  (cytosol)
   Genes: SDR42E2

177. (No17) (HMR_6925No17)
   5.4466e-07 prot_Q8WUS8 + pmet_HMR_6925 => alpha-hydroxyisocaproic acid + NAD+  (cytosol)
   Genes: SDR42E1

178. (No18) (HMR_6925No18)
   5.4466e-07 prot_Q9NZC7 + pmet_HMR_6925 => alpha-hydroxyisocaproic acid + NAD+  (cytosol)
   Genes: WWOX

179. (No19) (HMR_6925No19)
   0.00047483 prot_Q04828 + pmet_HMR_6925 => alpha-hydroxyisocaproic acid + NAD+  (cytosol)
   Genes: AKR1C1

180. (No20) (HMR_6925No20)
   5.4466e-07 prot_P11766 + pmet_HMR_6925 => alpha-hydroxyisocaproic acid + NAD+  (cytosol)
   Genes: ADH5

181. (No21) (HMR_6925No21)
   5.4466e-07 prot_O60218 + pmet_HMR_6925 => alpha-hydroxyisocaproic acid + NAD+  (cytosol)
   Genes: AKR1B10

182. (No22) (HMR_6925No22)
   4.7893e-05 prot_Q8NBQ5 + pmet_HMR_6925 => alpha-hydroxyisocaproic acid + NAD+  (cytosol)
   Genes: HSD17B11

183. (No23) (HMR_6925No23)
   0.00066138 prot_P17516 + pmet_HMR_6925 => alpha-hydroxyisocaproic acid + NAD+  (cytosol)
   Genes: AKR1C4

184. (No24) (HMR_6925No24)
   0.0004067 prot_Q92506 + pmet_HMR_6925 => alpha-hydroxyisocaproic acid + NAD+  (cytosol)
   Genes: HSD17B8

185. (No25) (HMR_6925No25)
   4.7893e-05 prot_C9JRZ8 + pmet_HMR_6925 => alpha-hydroxyisocaproic acid + NAD+  (cytosol)
   Genes: AKR1B15

186. (No26) (HMR_6925No26)
   5.4466e-07 prot_Q9HBH5 + pmet_HMR_6925 => alpha-hydroxyisocaproic acid + NAD+  (cytosol)
   Genes: RDH14

187. (No1) (HMR_3790No1)
   2-methyl-3-oxopropanoate + H2O + O2 + 9.2593e-06 prot_Q06278 => H+ + H2O2 + methylmalonate  (cytosol)
   Genes: AOX1

188. Methylmalonyl Coenzyme A Decarboxylase (No1) (MMCDNo1)
   H+ + methylmalonyl-CoA + 2.0576e-06 prot_O95822 => CO2 + propanoyl-CoA  (cytosol)
   Genes: MLYCD

189. Methylmalonyl Coenzyme A Decarboxylase, Peroxisomal (No1) (MMCDpNo1)
   H+ [peroxisome] + methylmalonyl-CoA [peroxisome] + 2.0576e-06 prot_O95822 [cytosol] => CO2 [peroxisome] + propanoyl-CoA [peroxisome]
   Genes: MLYCD

Genes: HADHA, HADHB, ACAA2, PCCB, PCCA, ACADM, MCEE, MMUT, BCAT1, BCAT2, HSD17B10, HIBADH, HADH, ALDH6A1, ALDH3A2, ALDH2, ALDH1B1, ALDH9A1, ALDH7A1, DBT, BCKDHB, TMEM91, BCKDHA, ALOXE3, ALOX12B, IDO2, HSD17B14, HSD3B7, DHRS2, HTATIP2, RDH10, MDH1B, RDH12, CBR4, CTBP1, RDH13, BDH2, HSD11B1L, SDR9C7, SDR16C5, HSD11B2, SDR42E2, SDR42E1, WWOX, AKR1C1, ADH5, AKR1B10, HSD17B11, AKR1C4, HSD17B8, AKR1B15, RDH14, MCCC1, MCCC2, ABAT, MLYCD, ACADS, ACADSB, EHHADH, ECHS1, HIBCH, AOX1, IVD, AUH, AGXT2, ACSS3, ACSS2, ACSS1, LDHB, LDHA, UEVLD, LDHC, LDHAL6A, LDHAL6B